Fatty acid biosynthesis in Treponema brennaborense DSM 12168

Class: Lipid metabolism. Proteins placed by automatic annotation (unreviewed entries).

Member: beta-ketoacyl-[acyl-carrier-protein] synthase III (EC 2.3.1.180). Genes: fabH (Trebr_0694, F4LQB5)
  malonyl-[ACP] + acetyl-CoA + H(+) = 3-oxobutanoyl-[ACP] + CO2 + CoA [RHEA:12080]
Member: 3-oxoacyl-[acyl-carrier-protein] reductase (EC 1.1.1.100). Genes: Trebr_0696 (F4LQB7)
  a (3R)-hydroxyacyl-[ACP] + NADP(+) = a 3-oxoacyl-[ACP] + NADPH + H(+) [RHEA:17397]
Member: trans-2-enoyl-CoA reductase (NAD(+)) (EC 1.3.1.44). Genes: fabV (Trebr_2152, F4LKL1)
  a 2,3-saturated acyl-CoA + NAD(+) = a (2E)-enoyl-CoA + NADH + H(+) [RHEA:18177]
Member: beta-ketoacyl-[acyl-carrier-protein] synthase I (EC 2.3.1.41); beta-ketoacyl-[acyl-carrier-protein] synthase II (EC 2.3.1.179). Genes: Trebr_2153 (F4LKL2), Trebr_0697 (F4LQB8)
  a fatty acyl-[ACP] + malonyl-[ACP] + H(+) = a 3-oxoacyl-[ACP] + holo-[ACP] + CO2 [RHEA:22836]
  (9Z)-hexadecenoyl-[ACP] + malonyl-[ACP] + H(+) = 3-oxo-(11Z)-octadecenoyl-[ACP] + holo-[ACP] + CO2 [RHEA:55040]
Other members. Genes: acpP (Trebr_1414, F4LN73)
